Organism: Cryobacterium mannosilyticum. Proteins placed by automatic annotation (unreviewed entries).

Sub-pathway: 4-amino-2-methyl-5-diphosphomethylpyrimidine from 5-amino-1-(5-phospho-D-ribosyl)imidazole
Step 2 of 3: hydroxymethylpyrimidine kinase (EC 2.7.1.49); phosphooxymethylpyrimidine kinase (EC 2.7.4.7). Genes: E3O32_06910 (A0A4R8WDK9)
  4-amino-5-hydroxymethyl-2-methylpyrimidine + ATP = 4-amino-2-methyl-5-(phosphooxymethyl)pyrimidine + ADP + H(+) [RHEA:23096]
  4-amino-2-methyl-5-(phosphooxymethyl)pyrimidine + ATP = 4-amino-2-methyl-5-(diphosphooxymethyl)pyrimidine + ADP [RHEA:19893]

Sub-pathway: 4-methyl-5-(2-phosphoethyl)-thiazole from 5-(2-hydroxyethyl)-4-methylthiazole
Step 1 of 1: hydroxyethylthiazole kinase (EC 2.7.1.50). Genes: thiM (E3O32_06900, A0A4R8WD00)
  5-(2-hydroxyethyl)-4-methylthiazole + ATP = 4-methyl-5-(2-phosphooxyethyl)-thiazole + ADP + H(+) [RHEA:24212]

Sub-pathway: thiamine phosphate from 4-amino-2-methyl-5-diphosphomethylpyrimidine and 4-methyl-5-(2-phosphoethyl)-thiazole
Step 1 of 1: thiamine phosphate synthase (EC 2.5.1.3). Genes: thiE (E3O32_06905, A0A4R8W9R0)
  2-[(2R,5Z)-2-carboxy-4-methylthiazol-5(2H)-ylidene]ethyl phosphate + 4-amino-2-methyl-5-(diphosphooxymethyl)pyrimidine + 2 H(+) = thiamine phosphate + CO2 + diphosphate [RHEA:47844]
  4-methyl-5-(2-phosphooxyethyl)-thiazole + 4-amino-2-methyl-5-(diphosphooxymethyl)pyrimidine + H(+) = thiamine phosphate + diphosphate [RHEA:22328]
  2-(2-carboxy-4-methylthiazol-5-yl)ethyl phosphate + 4-amino-2-methyl-5-(diphosphooxymethyl)pyrimidine + 2 H(+) = thiamine phosphate + CO2 + diphosphate [RHEA:47848]

Sub-pathway: thiamine diphosphate from thiamine phosphate
Step 1 of 1: thiamine-phosphate kinase (EC 2.7.4.16). Genes: thiL (E3O32_00370, A0A4R8WI67)
  thiamine phosphate + ATP = thiamine diphosphate + ADP [RHEA:15913]

Not placed at a step:
Member: phosphomethylpyrimidine synthase (EC 4.1.99.17). Genes: thiC (E3O32_07875, A0A4R8WC48)
  5-amino-1-(5-phospho-beta-D-ribosyl)imidazole + S-adenosyl-L-methionine = 4-amino-2-methyl-5-(phosphooxymethyl)pyrimidine + CO + 5'-deoxyadenosine + formate + L-methionine + 3 H(+) [RHEA:24840]

Pathway: thiamine diphosphate biosynthesis (cofactor biosynthesis) in Cryobacterium mannosilyticum.
